L-arginine biosynthesis in Belnapia rosea

Class: Amino-acid biosynthesis. Proteins placed by automatic annotation (unreviewed entries).

Sub-pathway: N(2)-acetyl-L-ornithine from L-glutamate
Step 1 of 4: amino-acid N-acetyltransferase (EC 2.3.1.1); glutamate N-acetyltransferase (EC 2.3.1.35). Genes: argJ (SAMN04487779_100638, A0A1G6TFK2)
  L-glutamate + acetyl-CoA = N-acetyl-L-glutamate + CoA + H(+) [RHEA:24292]
  N(2)-acetyl-L-ornithine + L-glutamate = N-acetyl-L-glutamate + L-ornithine [RHEA:15349]
Step 2 of 4: acetylglutamate kinase (EC 2.7.2.8). Genes: argB (SAMN04487779_1011161, A0A1G6X706)
  N-acetyl-L-glutamate + ATP = N-acetyl-L-glutamyl 5-phosphate + ADP [RHEA:14629]
Step 3 of 4: N-acetyl-gamma-glutamyl-phosphate reductase (EC 1.2.1.38). Genes: argC (SAMN04487779_10011100, A0A1G6M4X5)
  N-acetyl-L-glutamate 5-semialdehyde + phosphate + NADP(+) = N-acetyl-L-glutamyl 5-phosphate + NADPH + H(+) [RHEA:21588]
Step 4 of 4: acetylornithine transaminase (EC 2.6.1.11). Genes: argD (SAMN04487779_1001266, A0A1G6JT07)
  N(2)-acetyl-L-ornithine + 2-oxoglutarate = N-acetyl-L-glutamate 5-semialdehyde + L-glutamate [RHEA:18049]

Sub-pathway: carbamoyl phosphate from bicarbonate
Step 1 of 1: carbamoyl-phosphate synthase (glutamine-hydrolyzing) (EC 6.3.5.5). Genes: carA (SAMN04487779_101328, A0A1G6XYG1)
  hydrogencarbonate + L-glutamine + 2 ATP + H2O = carbamoyl phosphate + L-glutamate + 2 ADP + phosphate + 2 H(+) [RHEA:18633]
  L-glutamine + H2O = L-glutamate + NH4(+) [RHEA:15889]
Step 1 of 1: carbamoyl-phosphate synthase (glutamine-hydrolyzing) (EC 6.3.5.5); carbamoyl-phosphate synthase (ammonia) (EC 6.3.4.16). Genes: carB (SAMN04487779_101332, A0A1G6Y0N0)
  hydrogencarbonate + L-glutamine + 2 ATP + H2O = carbamoyl phosphate + L-glutamate + 2 ADP + phosphate + 2 H(+) [RHEA:18633]
  hydrogencarbonate + NH4(+) + 2 ATP = carbamoyl phosphate + 2 ADP + phosphate + 2 H(+) [RHEA:18029]

Sub-pathway: L-arginine from L-ornithine and carbamoyl phosphate
Step 2 of 3: argininosuccinate synthase (EC 6.3.4.5). Genes: argG (SAMN04487779_102052, A0A1G7ALV9)
  L-citrulline + L-aspartate + ATP = 2-(N(omega)-L-arginino)succinate + AMP + diphosphate + H(+) [RHEA:10932]
Step 3 of 3: argininosuccinate lyase (EC 4.3.2.1). Genes: argH (SAMN04487779_100928, A0A1G6VFN9)
  2-(N(omega)-L-arginino)succinate = fumarate + L-arginine [RHEA:24020]
